Ethanolamine degradation in Acinetobacter marinus

Class: Amine and polyamine degradation. Proteins placed by automatic annotation (unreviewed entries).

Member: ethanolamine ammonia-lyase (EC 4.3.1.7). Genes: eutC (SAMN05421749_105131, A0A1G6LP08), eutB (SAMN05421749_105132, A0A1G6LQJ5)
  ethanolamine = acetaldehyde + NH4(+) [RHEA:15313]
